Pathway: Valine, leucine and isoleucine biosynthesis - Mesorhizobium maamorense
KEGG pathway meor00290
Organism: Mesorhizobium maamorense (Prokaryotes > Bacteria > Alphaproteobacteria > Mesorhizobium)
The steps and any description are KEGG's general ones. This genome's genes are matched to them by orthology.
Only part of this genome's gene assignments is listed here.
Class: Metabolism > Amino acid metabolism

[Isoleucine biosynthesis, threonine => 2-oxobutanoate => isoleucine (module M00570, complete in this genome)]
(1) L-Threonine => 2-Oxobutanoate. Reaction R00996.
(2) 2-Oxobutanoate => (S)-2-Aceto-2-hydroxybutanoate. Pyruvate + 2-Oxobutanoate <=> (S)-2-Aceto-2-hydroxybutanoate + CO2 (R08648, EC 2.2.1.6). Catalysed by acetolactate synthase I/III small subunit: ilvN (ACIU1A_14135).
(3) (S)-2-Aceto-2-hydroxybutanoate <=> (R)-3-Hydroxy-3-methyl-2-oxopentanoate (R05069, EC 1.1.1.86). Catalysed by ketol-acid reductoisomerase: ilvC (ACIU1A_14050).
(4) (R)-3-Hydroxy-3-methyl-2-oxopentanoate <=> (R)-2,3-Dihydroxy-3-methylpentanoate. (R)-2,3-Dihydroxy-3-methylpentanoate + NADP+ <=> (R)-3-Hydroxy-3-methyl-2-oxopentanoate + NADPH + H+ (R05068, EC 1.1.1.86). Catalysed by ketol-acid reductoisomerase: ilvC.
(5) (R)-2,3-Dihydroxy-3-methylpentanoate => (S)-3-Methyl-2-oxopentanoic acid. Reaction R05070.
(6) (S)-3-Methyl-2-oxopentanoic acid => L-Isoleucine. Reaction R02199.

[Leucine biosynthesis, 2-oxoisovalerate => 2-oxoisocaproate (module M00432, partly present)]
(1) 3-Methyl-2-oxobutanoic acid + Acetyl-CoA => alpha-Isopropylmalate. alpha-Isopropylmalate + CoA <=> Acetyl-CoA + 3-Methyl-2-oxobutanoic acid + H2O (R01213, EC 2.3.3.13). Catalysed by 2-isopropylmalate synthase: cimA (ACIU1A_07205), leuA (ACIU1A_21760).
(2) alpha-Isopropylmalate <=> (2R,3S)-3-Isopropylmalate. alpha-Isopropylmalate <=> 2-Isopropylmaleate + H2O (R03968, EC 4.2.1.33). Catalysed by 3-isopropylmalate/(R)-2-methylmalate dehydratase small subunit: leuD (ACIU1A_27835). Then: (2R,3S)-3-Isopropylmalate <=> 2-Isopropylmaleate + H2O (R04001, EC 4.2.1.33). Catalysed by 3-isopropylmalate/(R)-2-methylmalate dehydratase small subunit: leuD.
(3) (2R,3S)-3-Isopropylmalate => 4-Methyl-2-oxopentanoate. (2R,3S)-3-Isopropylmalate + NAD+ <=> (2S)-2-Isopropyl-3-oxosuccinate + NADH + H+ (R04426, EC 1.1.1.85). Catalysed by 3-isopropylmalate dehydrogenase: leuB (ACIU1A_27540). Then: 4-Methyl-2-oxopentanoate + CO2 <=> (2S)-2-Isopropyl-3-oxosuccinate (R01652). Non-enzymatic.

[Further reactions]
* Pyruvate => (S)-2-Acetolactate. (S)-2-Acetolactate + CO2 <=> 2 Pyruvate (R00226, EC 2.2.1.6). Catalysed by acetolactate synthase I/III small subunit: ilvN.
* (S)-2-Acetolactate <=> 3-Hydroxy-3-methyl-2-oxobutanoic acid (R05071, EC 1.1.1.86). Catalysed by ketol-acid reductoisomerase: ilvC.
* 3-Hydroxy-3-methyl-2-oxobutanoic acid <=> (R)-2,3-Dihydroxy-3-methylbutanoate. (R)-2,3-Dihydroxy-3-methylbutanoate + NADP+ <=> 3-Hydroxy-3-methyl-2-oxobutanoic acid + NADPH + H+ (R04440, EC 1.1.1.86). Catalysed by ketol-acid reductoisomerase: ilvC.
* (R)-2-Methylmalate => 2-Methylmaleate. (R)-2-Methylmalate <=> 2-Methylmaleate + H2O (R03896, EC 4.2.1.35). Catalysed by 3-isopropylmalate/(R)-2-methylmalate dehydratase small subunit: leuD.
* 2-Methylmaleate => D-erythro-3-Methylmalate. 2-Methylmaleate + H2O <=> D-erythro-3-Methylmalate (R03898, EC 4.2.1.35). Catalysed by 3-isopropylmalate/(R)-2-methylmalate dehydratase small subunit: leuD.
* D-erythro-3-Methylmalate => 2-Oxobutanoate. 2-Oxobutanoate + CO2 + NADH + H+ <=> D-erythro-3-Methylmalate + NAD+ (R00994, EC 1.1.1.85). Catalysed by 3-isopropylmalate dehydrogenase: leuB.

[Modules complete in this genome]
* Isoleucine biosynthesis, threonine => 2-oxobutanoate => isoleucine (M00570)
